C12orf50
Organism: Homo sapiens
Evidence: text mining, prediction, high-throughput screens or automatic expansion of pathway diagrams; not curated as such by hand
Identifier: Q8NA57
Protein name: Protein ZC3H11D

Text-mined or predicted regulation:
1. Transcription factors without a cited paper, each regulates transcription of C12orf50: CEBPA, CTCF, STAT1 [PAZAR, DoRothEA confidence D]

Intercellular roles and location: intracellular